MapMan bin: RNA processing > pre-mRNA splicing > spliceosome-associated non-snRNP MOS4-associated complex (MAC) > core components
Species: Miscanthus sinensis
Database: MapMan bin assignment (PLAZA 5.0)
Identifier: 16.2.5.1
Parent bin: RNA processing > pre-mRNA splicing > spliceosome-associated non-snRNP MOS4-associated complex (MAC)
Child terms with annotated genes: RNA processing > pre-mRNA splicing > spliceosome-associated non-snRNP MOS4-associated complex (MAC) > core components > component MOS4 (2); RNA processing > pre-mRNA splicing > spliceosome-associated non-snRNP MOS4-associated complex (MAC) > core components > component CDC5/MAC1 (3); RNA processing > pre-mRNA splicing > spliceosome-associated non-snRNP MOS4-associated complex (MAC) > core components > component PRL1/MAC2 (2); RNA processing > pre-mRNA splicing > spliceosome-associated non-snRNP MOS4-associated complex (MAC) > core components > component MAC3 (3)

RNA processing > pre-mRNA splicing > spliceosome-associated non-snRNP MOS4-associated complex (MAC) > core components > component MOS4 (2):
- Misin05G120900
- Misin06G103300

RNA processing > pre-mRNA splicing > spliceosome-associated non-snRNP MOS4-associated complex (MAC) > core components > component CDC5/MAC1 (3):
Misin15G111200 Misin05G407300 Misin14G099400

RNA processing > pre-mRNA splicing > spliceosome-associated non-snRNP MOS4-associated complex (MAC) > core components > component PRL1/MAC2 (2):
- Misin12G023700
- Misin12G009300

RNA processing > pre-mRNA splicing > spliceosome-associated non-snRNP MOS4-associated complex (MAC) > core components > component MAC3 (3):
- Misin06G225500
- Misin01G207700
- MisinT431900
